Protein homeostasis > protein quality control > ER Quality Control (ERQC) machinery > BiP chaperone system > co-chaperone (P58/ERdj6)
Malus domestica, MapMan bin assignment (PLAZA 5.0)

Identifier: 19.1.1.2.3
Parent bin: Protein homeostasis > protein quality control > ER Quality Control (ERQC) machinery > BiP chaperone system

Genes assigned to this bin (2):
- MD12G1120200
- MD04G1100100
